Organism: Ziziphus jujuba. Proteins placed by automatic annotation (unreviewed entries).

Sub-pathway: GMP from XMP (L-Gln route)
Step 1 of 1: GMP synthase (glutamine-hydrolyzing) (EC 6.3.5.2). Genes: LOC107405901 (A0A6P3YWY6)
  XMP + L-glutamine + ATP + H2O = GMP + L-glutamate + AMP + diphosphate + 2 H(+) [RHEA:11680]

Pathway: GMP biosynthesis (purine metabolism) in Ziziphus jujuba.
